Adenosylcobalamin biosynthesis in Stieleria varia

Class: Cofactor biosynthesis. Proteins placed by automatic annotation (unreviewed entries).

Sub-pathway: adenosylcobalamin from cob(II)yrinate a,c-diamide
Step 2 of 7: corrinoid adenosyltransferase (EC 2.5.1.17). Genes: yvqK (Pla52n_42660, A0A5C6AN35)
  2 cob(II)yrinate a,c diamide + reduced [electron-transfer flavoprotein] + 2 ATP = 2 adenosylcob(III)yrinate a,c-diamide + 2 triphosphate + oxidized [electron-transfer flavoprotein] + 3 H(+) [RHEA:11528]
  2 cob(II)alamin + reduced [electron-transfer flavoprotein] + 2 ATP = 2 adenosylcob(III)alamin + 2 triphosphate + oxidized [electron-transfer flavoprotein] + 3 H(+) [RHEA:28671]

Not placed at a step:
Other members. Genes: cobL (Pla52n_66730, A0A5C5ZW97)
